Pathway: Bacterial secretion system - Pseudomonas fortuita
KEGG pathway pfou03070
Organism: Pseudomonas fortuita (Prokaryotes > Bacteria > other Gammaproteobacteria > Pseudomonas)
Projected from a reference pathway through KEGG orthologs, so not all of it need apply to this organism.
Class: Environmental Information Processing > Membrane transport

Genes
OZ911_06605: TolC family outer membrane protein [K12340]
OZ911_26270: TolC family outer membrane protein [K12340]
gspD (OZ911_05135): (GenBank) type II secretion system secretin GspD [K02453]
OZ911_15510: secretin N-terminal domain-containing protein [K02453]
OZ911_05130: pilus assembly protein PilZ [K02452]
gspF (OZ911_05145): (GenBank) type II secretion system inner membrane protein GspF [K02455]
OZ911_13565: type II secretion system F family protein [K02455]
gspG (OZ911_05150): (GenBank) type II secretion system major pseudopilin GspG [K02456]
gspG (OZ911_13570): (GenBank) type II secretion system major pseudopilin GspG [K02456]
OZ911_15500: type II secretion system protein [K02456]
OZ911_15505: type II secretion system protein [K02456]
gspH (OZ911_05155): (GenBank) type II secretion system minor pseudopilin GspH [K02457]
OZ911_05160: type II secretion system protein GspI [K02458]
OZ911_05165: prepilin-type N-terminal cleavage/methylation domain-containing protein [K02459]
gspK (OZ911_05115): (GenBank) type II secretion system minor pseudopilin GspK [K02460]
gspL (OZ911_05170): (GenBank) type II secretion system protein GspL [K02461]
OZ911_05140: ATPase, T2SS/T4P/T4SS family [K02454; EC 7.4.2.8]
OZ911_15535: GspE/PulE family protein [K02454; EC 7.4.2.8]
OZ911_27730: GspE/PulE family protein [K02454; EC 7.4.2.8]
secD (OZ911_04290): (GenBank) protein translocase subunit SecD [K03072]
secF (OZ911_04295): (GenBank) protein translocase subunit SecF [K03074]
secE (OZ911_02425): (GenBank) preprotein translocase subunit SecE [K03073]
secG (OZ911_24805): (GenBank) preprotein translocase subunit SecG [K03075]
secY (OZ911_02590): (GenBank) preprotein translocase subunit SecY [K03076]
yajC (OZ911_04285): (GenBank) preprotein translocase subunit YajC [K03210]
yidC (OZ911_28845): (GenBank) membrane protein insertase YidC [K03217]
secA (OZ911_23640): (GenBank) preprotein translocase subunit SecA [K03070; EC 7.4.2.8]
ftsY (OZ911_27205): (GenBank) signal recognition particle-docking protein FtsY [K03110]
secB (OZ911_26915): (GenBank) protein-export chaperone SecB [K03071]
ffh (OZ911_05245): (GenBank) signal recognition particle protein [K03106; EC 3.6.5.4]
tatA (OZ911_05110): (GenBank) twin-arginine translocase TatA/TatE family subunit [K03116]
OZ911_26740: twin-arginine translocase TatA/TatE family subunit [K03116]
tatB (OZ911_05105): (GenBank) Sec-independent protein translocase protein TatB [K03117]
tatB (OZ911_26745): (GenBank) Sec-independent protein translocase protein TatB [K03117]
tatC (OZ911_05100): (GenBank) twin-arginine translocase subunit TatC [K03118]
tatC (OZ911_26750): (GenBank) twin-arginine translocase subunit TatC [K03118]
OZ911_05190: ShlB/FhaC/HecB family hemolysin secretion/activation protein [K11017]
OZ911_05185: hemagglutinin repeat-containing protein [K11016]
tssI (OZ911_07015): (GenBank) type VI secretion system tip protein TssI/VgrG [K11904]
tssI (OZ911_10915): (GenBank) type VI secretion system tip protein TssI/VgrG [K11904]
tssI (OZ911_13265): (GenBank) type VI secretion system tip protein TssI/VgrG [K11904]
tssI (OZ911_13840): (GenBank) type VI secretion system tip protein TssI/VgrG [K11904]
OZ911_10920: Hcp family type VI secretion system effector [K11903]
tssJ (OZ911_07040): (GenBank) type VI secretion system lipoprotein TssJ [K11906]
tssJ (OZ911_10935): (GenBank) type VI secretion system lipoprotein TssJ [K11906]
tssM (OZ911_07030): (GenBank) type VI secretion system membrane subunit TssM [K11891]
tssM (OZ911_10980): (GenBank) type VI secretion system membrane subunit TssM [K11891]
icmH (OZ911_07020): (GenBank) type IVB secretion system protein IcmH/DotU [K11892]
icmH (OZ911_10925): (GenBank) type IVB secretion system protein IcmH/DotU [K11892]
icmH (OZ911_13260): (GenBank) type IVB secretion system protein IcmH/DotU [K11892]
icmH (OZ911_13845): (GenBank) type IVB secretion system protein IcmH/DotU [K11892]
